Inorganic nutrients metabolism

Organism: Fraxinus excelsior (European ash)
Source: Plant Reactome R-FEX-5368291; GO: metabolic process (GO:0008152)

Inferred computationally, by protein orthology, from the curated rice pathway; names of forms and residue numbers follow that pathway's proteins.

Part of: Metabolism and regulation
Child pathways:
- Ammonia assimilation cycle
- Cyanate degradation
- Nitrate assimilation
- Sulfate activation for sulfonation
- Thiosulfate disproportionation III (rhodanese)
- Response to iron deficiency

Members (sub-pathways included) (49): FRAEX38873_v2_000005320, FRAEX38873_v2_000023270, FRAEX38873_v2_000039010, FRAEX38873_v2_000046650, FRAEX38873_v2_000046660, FRAEX38873_v2_000054870, FRAEX38873_v2_000065640, FRAEX38873_v2_000069990, FRAEX38873_v2_000078000, FRAEX38873_v2_000081590, FRAEX38873_v2_000082080, FRAEX38873_v2_000085590, FRAEX38873_v2_000106770, FRAEX38873_v2_000113350, FRAEX38873_v2_000113440, FRAEX38873_v2_000113560, FRAEX38873_v2_000114540, FRAEX38873_v2_000114900, FRAEX38873_v2_000122350, FRAEX38873_v2_000126220, FRAEX38873_v2_000135070, FRAEX38873_v2_000144160, FRAEX38873_v2_000144910, FRAEX38873_v2_000146690, FRAEX38873_v2_000147650, FRAEX38873_v2_000153480, FRAEX38873_v2_000155680, FRAEX38873_v2_000162050, FRAEX38873_v2_000165040, FRAEX38873_v2_000175860, FRAEX38873_v2_000181050, FRAEX38873_v2_000188320, FRAEX38873_v2_000189220, FRAEX38873_v2_000199140, FRAEX38873_v2_000216200, FRAEX38873_v2_000242910, FRAEX38873_v2_000251730, FRAEX38873_v2_000254810, FRAEX38873_v2_000255540, FRAEX38873_v2_000258090, FRAEX38873_v2_000283310, FRAEX38873_v2_000284960, FRAEX38873_v2_000297930, FRAEX38873_v2_000335710, FRAEX38873_v2_000339720, FRAEX38873_v2_000373140, FRAEX38873_v2_000380880, FRAEX38873_v2_000383280, FRAEX38873_v2_000395450